Organism: Paenibacillus macerans. Proteins placed by automatic annotation (unreviewed entries).

Sub-pathway: L-homocysteine from S-adenosyl-L-homocysteine
Step 1 of 1: adenosylhomocysteinase (EC 3.13.2.1). Genes: ahcY (DJ90_690, A0A090ZI15)
  S-adenosyl-L-homocysteine + H2O = L-homocysteine + adenosine [RHEA:21708]

Pathway: L-homocysteine biosynthesis (amino-acid biosynthesis) in Paenibacillus macerans.
